Pyruvate metabolism - Streptomyces spinosirectus
KEGG pathway sspn00620
Organism: Streptomyces spinosirectus (Prokaryotes > Bacteria > Actinomycetota > Streptomyces)
Projected from a reference pathway through KEGG orthologs, so not all of it need apply to this organism.
Class: Metabolism > Carbohydrate metabolism

Pyruvate oxidation, pyruvate => acetyl-CoA (module M00307, complete in this genome):
Step 1: Pyruvate + Thiamin diphosphate => 2-(alpha-Hydroxyethyl)thiamine diphosphate. Pyruvate + Thiamin diphosphate <=> 2-(alpha-Hydroxyethyl)thiamine diphosphate + CO2 (R00014, EC 1.2.4.1). Catalysed by pyruvate dehydrogenase E1 component: aceE (LXH13_11465), aceE (LXH13_12815).
Step 2: 2-(alpha-Hydroxyethyl)thiamine diphosphate + Enzyme N6-(lipoyl)lysine <=> [Dihydrolipoyllysine-residue acetyltransferase] S-acetyldihydrolipoyllysine + Thiamin diphosphate (R03270, EC 1.2.4.1). Catalysed by pyruvate dehydrogenase E1 component: aceE.
Step 3: [Dihydrolipoyllysine-residue acetyltransferase] S-acetyldihydrolipoyllysine <=> Acetyl-CoA + Enzyme N6-(dihydrolipoyl)lysine. Acetyl-CoA + Enzyme N6-(dihydrolipoyl)lysine <=> CoA + [Dihydrolipoyllysine-residue acetyltransferase] S-acetyldihydrolipoyllysine (R02569, EC 2.3.1.12). Catalysed by pyruvate dehydrogenase E2 component (dihydrolipoyllysine-residue acetyltransferase): sucB (LXH13_11455), LXH13_37965.
  Alternative to steps 1-3: Pyruvate => Acetyl-CoA. Pyruvate + CoA + NAD+ <=> Acetyl-CoA + CO2 + NADH + H+ (R00209, EC 1.2.1.104). Catalysed by pyruvate dehydrogenase E1 component: aceE; dihydrolipoyl dehydrogenase: lpdA (LXH13_11450), lpdA (LXH13_30690), lpdA (LXH13_39230); pyruvate dehydrogenase E2 component (dihydrolipoyllysine-residue acetyltransferase): sucB, LXH13_37965. Alternatively: 2 Reduced ferredoxin + Acetyl-CoA + CO2 + 2 H+ <=> 2 Oxidized ferredoxin + Pyruvate + CoA (R01196, EC 1.2.7.11). Catalysed by 2-oxoglutarate/2-oxoacid ferredoxin oxidoreductase subunit alpha: LXH13_17700; 2-oxoglutarate/2-oxoacid ferredoxin oxidoreductase subunit beta: LXH13_17705.
Step 4: Enzyme N6-(dihydrolipoyl)lysine <=> Enzyme N6-(lipoyl)lysine. Enzyme N6-(dihydrolipoyl)lysine + NAD+ <=> Enzyme N6-(lipoyl)lysine + NADH + H+ (R07618, EC 1.8.1.4). Catalysed by dihydrolipoyl dehydrogenase: lpdA.

Phosphate acetyltransferase-acetate kinase pathway, acetyl-CoA => acetate (module M00579, complete in this genome):
Step 1: Acetyl-CoA <=> Acetyl phosphate. Acetyl-CoA + Orthophosphate <=> CoA + Acetyl phosphate (R00230, EC 2.3.1.8). Catalysed by phosphate acetyltransferase: pta (LXH13_27380).
Step 2: Acetyl phosphate <=> Acetate. ATP + Acetate <=> ADP + Acetyl phosphate (R00315, EC 2.7.2.1). Catalysed by acetate kinase: LXH13_27375.

CAM (Crassulacean acid metabolism), dark (module M00168, complete in this genome):
Step 1: Phosphoenolpyruvate + CO2 => Oxaloacetate. Orthophosphate + Oxaloacetate <=> H2O + Phosphoenolpyruvate + CO2 (R00345, EC 4.1.1.31). Catalysed by phosphoenolpyruvate carboxylase: ppc (LXH13_24050).
Step 2: Oxaloacetate <=> (S)-Malate. (S)-Malate + NAD+ <=> Oxaloacetate + NADH + H+ (R00342, EC 1.1.1.37). Catalysed by malate dehydrogenase: LXH13_16790.

Further reactions:
  Pyruvate <=> Phosphoenolpyruvate. ATP + Pyruvate + Orthophosphate <=> AMP + Phosphoenolpyruvate + Diphosphate (R00206, EC 2.7.9.1). Catalysed by pyruvate, orthophosphate dikinase: ppdK (LXH13_13420).
  Phosphoenolpyruvate => Pyruvate. ATP + Pyruvate <=> ADP + Phosphoenolpyruvate (R00200, EC 2.7.1.40). Catalysed by pyruvate kinase: pyk (LXH13_10545), pyk (LXH13_27370).
  Acetyl phosphate => Acetate. Acetyl phosphate + H2O <=> Acetate + Orthophosphate (R00317, EC 3.6.1.7). Catalysed by acylphosphatase: LXH13_28325.
  Acetate <=> Acetyl-CoA. ATP + Acetate + CoA <=> ADP + Acetyl-CoA + Orthophosphate (R00229, EC 6.2.1.13). Catalysed by acetate---CoA ligase (ADP-forming): LXH13_23205, LXH13_03485.
  Acetate <=> Acetyl adenylate. ATP + Acetate <=> Diphosphate + Acetyl adenylate (R00316, EC 6.2.1.1). Catalysed by acetyl-CoA synthetase: acs (LXH13_10375), acs (LXH13_19210), LXH13_31175.
  Acetyl adenylate <=> Acetyl-CoA. Acetyl adenylate + CoA <=> AMP + Acetyl-CoA (R00236, EC 6.2.1.1). Catalysed by acetyl-CoA synthetase: acs, LXH13_31175.
  Acetyl-CoA => Acetoacetyl-CoA. 2 Acetyl-CoA <=> CoA + Acetoacetyl-CoA (R00238, EC 2.3.1.9). Catalysed by acetyl-CoA C-acetyltransferase: LXH13_10630, LXH13_12625, LXH13_24290, LXH13_27285, LXH13_33200, LXH13_02955.
  Acetyl-CoA => (S)-Malate. (S)-Malate + CoA <=> Acetyl-CoA + H2O + Glyoxylate (R00472, EC 2.3.3.9). Catalysed by malate synthase: aceB (LXH13_31330).
  (S)-Malate <=> Pyruvate. (S)-Malate + NAD+ <=> Pyruvate + CO2 + NADH + H+ (R00214, EC 1.1.1.38). Catalysed by malate dehydrogenase (oxaloacetate-decarboxylating): LXH13_24995, LXH13_26780.
  Pyruvate => Oxaloacetate. ATP + Pyruvate + HCO3- <=> ADP + Orthophosphate + Oxaloacetate (R00344, EC 6.4.1.1). Catalysed by pyruvate carboxylase: LXH13_05300.
  Pyruvate => Acetate. Pyruvate + Ubiquinone + H2O <=> Acetate + Ubiquinol + CO2 (R03145, EC 1.2.5.1). Catalysed by pyruvate dehydrogenase (quinone): LXH13_31070, LXH13_31935.
  Acetyl-CoA => Malonyl-CoA. ATP + Acetyl-CoA + HCO3- <=> ADP + Orthophosphate + Malonyl-CoA (R00742, EC 6.4.1.2). Catalysed by acetyl-CoA/propionyl-CoA/long-chain acyl-CoA carboxylase, biotin carboxylase, biotin carboxyl carrier protein: LXH13_16195.
  Acetyl-CoA => alpha-Isopropylmalate. alpha-Isopropylmalate + CoA <=> Acetyl-CoA + 3-Methyl-2-oxobutanoic acid + H2O (R01213, EC 2.3.3.13). Catalysed by 2-isopropylmalate synthase: leuA (LXH13_13665), LXH13_27610, cimA (LXH13_28010).
  Phosphoenolpyruvate => Pyruvate. Nucleoside triphosphate + Pyruvate <=> NDP + Phosphoenolpyruvate (R02320, EC 2.7.1.40). Catalysed by pyruvate kinase: pyk.
  Oxaloacetate <=> Phosphoenolpyruvate. GTP + Oxaloacetate <=> GDP + Phosphoenolpyruvate + CO2 (R00431, EC 4.1.1.32). Catalysed by phosphoenolpyruvate carboxykinase (GTP): LXH13_15915.
  Oxaloacetate <=> Phosphoenolpyruvate. ITP + Oxaloacetate <=> IDP + Phosphoenolpyruvate + CO2 (R00726, EC 4.1.1.32). Catalysed by phosphoenolpyruvate carboxykinase (GTP): LXH13_15915.
  (S)-Malate <=> Fumarate. (S)-Malate <=> Fumarate + H2O (R01082, EC 4.2.1.2). Catalysed by fumarate hydratase, class I: LXH13_25685; fumarate hydratase, class II: LXH13_25680.
  (S)-Lactate => Acetate. (S)-Lactate + Oxygen <=> Acetate + CO2 + H2O (R00319, EC 1.13.12.4). Catalysed by lactate 2-monooxygenase: LXH13_36015.
  Ethanol <=> Acetaldehyde. Ethanol + NADP+ <=> Acetaldehyde + NADPH + H+ (R00746, EC 1.1.1.2). Catalysed by alcohol dehydrogenase (NADP+): LXH13_16105.
  Acetaldehyde <=> Acetate. Acetaldehyde + NAD+ + H2O <=> Acetate + NADH + H+ (R00710, EC 1.2.1.3). Catalysed by aldehyde dehydrogenase (NAD+): LXH13_08705, LXH13_12540, LXH13_16250, LXH13_18995, LXH13_01685, LXH13_02645.
  Acetaldehyde <=> Acetate. Acetaldehyde + NADP+ + H2O <=> Acetate + NADPH + H+ (R00711, EC 1.2.1.-). Catalysed by aldehyde dehydrogenase: LXH13_04995.
  Ethanol <=> Acetaldehyde. Ethanol + NAD+ <=> Acetaldehyde + NADH + H+ (R00754, EC 1.1.1.1). Catalysed by alcohol dehydrogenase: LXH13_02615; S-(hydroxymethyl)glutathione dehydrogenase / alcohol dehydrogenase: LXH13_08700, LXH13_12425; alcohol dehydrogenase, propanol-preferring: LXH13_02475.
  (R)-S-Lactoylglutathione => (R)-Lactate. (R)-S-Lactoylglutathione + H2O <=> Glutathione + (R)-Lactate (R01736, EC 3.1.2.6). Catalysed by hydroxyacylglutathione hydrolase: LXH13_07465.
  (R)-S-Lactoylglutathione <=> Methylglyoxal. (R)-S-Lactoylglutathione <=> Glutathione + Methylglyoxal (R02530, EC 4.4.1.5). Catalysed by lactoylglutathione lyase: LXH13_14745.

Modules complete in this genome:
  Phosphate acetyltransferase-acetate kinase pathway, acetyl-CoA => acetate (M00579)
  CAM (Crassulacean acid metabolism), dark (M00168)
  Pyruvate oxidation, pyruvate => acetyl-CoA (M00307)
